Lipopolysaccharide biosynthesis - Leptotrichia alba
KEGG pathway lala00540
Organism: Leptotrichia alba (Prokaryotes > Bacteria > Fusobacteriota > Leptotrichia)
Derived from the reference map by orthology, which does not show that the pathway is active here.
Only part of this genome's gene assignments is listed here.
Class: Metabolism > Glycan biosynthesis and metabolism

Reactions:
* UDP-N-acetyl-alpha-D-glucosamine => UDP-3-O-(3-hydroxytetradecanoyl)-N-acetylglucosamine. (3R)-3-Hydroxytetradecanoyl-[acyl-carrier protein] + UDP-N-acetyl-alpha-D-glucosamine <=> Acyl-carrier protein + UDP-3-O-(3-hydroxytetradecanoyl)-N-acetylglucosamine (R04567, EC 2.3.1.129). Catalysed by UDP-N-acetylglucosamine acyltransferase: lpxA (AB8B28_05625).
* UDP-3-O-(3-hydroxytetradecanoyl)-N-acetylglucosamine => UDP-3-O-(3-hydroxytetradecanoyl)-D-glucosamine. UDP-3-O-(3-hydroxytetradecanoyl)-N-acetylglucosamine + H2O <=> UDP-3-O-(3-hydroxytetradecanoyl)-D-glucosamine + Acetate (R04587, EC 3.5.1.108). Catalysed by UDP-3-O-[3-hydroxymyristoyl] N-acetylglucosamine deacetylase: lpxC (AB8B28_05615).
* UDP-3-O-(3-hydroxytetradecanoyl)-D-glucosamine => UDP-2,3-bis(3-hydroxytetradecanoyl)glucosamine. UDP-3-O-(3-hydroxytetradecanoyl)-D-glucosamine + (3R)-3-Hydroxytetradecanoyl-[acyl-carrier protein] <=> UDP-2,3-bis(3-hydroxytetradecanoyl)glucosamine + Acyl-carrier protein (R04550, EC 2.3.1.191). Catalysed by UDP-3-O-[3-hydroxymyristoyl] glucosamine N-acyltransferase: lpxD (AB8B28_03035).
* Lipid A disaccharide => 2,3,2'3'-Tetrakis(3-hydroxytetradecanoyl)-D-glucosaminyl-1,6-beta-D-glucosamine 1,4'-bisphosphate. ATP + Lipid A disaccharide <=> ADP + 2,3,2'3'-Tetrakis(3-hydroxytetradecanoyl)-D-glucosaminyl-1,6-beta-D-glucosamine 1,4'-bisphosphate (R04657, EC 2.7.1.130). Catalysed by tetraacyldisaccharide 4'-kinase: lpxK (AB8B28_00585).
